Dimethylallyl diphosphate biosynthesis in Rothia mucilaginosa DY-18

Class: Isoprenoid biosynthesis. Proteins placed by automatic annotation (unreviewed entries).

Sub-pathway: dimethylallyl diphosphate from (2E)-4-hydroxy-3-methylbutenyl diphosphate
Step 1 of 1: 4-hydroxy-3-methylbut-2-enyl diphosphate reductase (EC 1.17.7.4). Genes: ispH (RMDY18_05660, D2NRX2)
  isopentenyl diphosphate + 2 oxidized [2Fe-2S]-[ferredoxin] + H2O = (2E)-4-hydroxy-3-methylbut-2-enyl diphosphate + 2 reduced [2Fe-2S]-[ferredoxin] + 2 H(+) [RHEA:24488]
  dimethylallyl diphosphate + 2 oxidized [2Fe-2S]-[ferredoxin] + H2O = (2E)-4-hydroxy-3-methylbut-2-enyl diphosphate + 2 reduced [2Fe-2S]-[ferredoxin] + 2 H(+) [RHEA:24825]
